Pathway: Lysine degradation - Virgibacillus sp. 6R
KEGG pathway vig00310
Organism: Virgibacillus sp. 6R (Prokaryotes > Bacteria > Bacilli > Virgibacillus)
Genes are placed on KEGG's reference pathway by orthology. The organism may not use every step.
Class: Metabolism > Amino acid metabolism

Reactions:
* 5-Oxopentanoate <=> Glutarate. 5-Oxopentanoate + NAD+ + H2O <=> Glutarate + NADH + H+ (R02401, EC 1.2.1.20). Catalysed by succinate-semialdehyde dehydrogenase / glutarate-semialdehyde dehydrogenase: gabD (BKP57_05370), gabD (BKP57_16660).
* Crotonoyl-CoA => (S)-3-Hydroxybutanoyl-CoA. (S)-3-Hydroxybutanoyl-CoA <=> Crotonoyl-CoA + H2O (R03026, EC 4.2.1.17). Catalysed by enoyl-CoA hydratase: BKP57_15990.
* Acetoacetyl-CoA => Acetyl-CoA. 2 Acetyl-CoA <=> CoA + Acetoacetyl-CoA (R00238, EC 2.3.1.9). Catalysed by acetyl-CoA C-acetyltransferase: BKP57_08420.
* L-Lysine <=> D-Lysine (R00460, EC 5.1.1.10). Catalysed by amino-acid racemase: BKP57_09970.
* [Dihydrolipoyllysine-residue succinyltransferase] S-glutaryldihydrolipoyllysine => Glutaryl-CoA. Glutaryl-CoA + Enzyme N6-(dihydrolipoyl)lysine <=> CoA + [Dihydrolipoyllysine-residue succinyltransferase] S-glutaryldihydrolipoyllysine (R02571, EC 2.3.1.61). Catalysed by 2-oxoglutarate dehydrogenase E2 component (dihydrolipoamide succinyltransferase): BKP57_04205.
* Enzyme N6-(dihydrolipoyl)lysine => Enzyme N6-(lipoyl)lysine. Enzyme N6-(dihydrolipoyl)lysine + NAD+ <=> Enzyme N6-(lipoyl)lysine + NADH + H+ (R07618, EC 1.8.1.4). Catalysed by dihydrolipoyl dehydrogenase: BKP57_00600, BKP57_13075, BKP57_19200.
* D-Lysine <=> 6-Amino-2-oxohexanoate. D-Lysine + 2-Oxo acid <=> 6-Amino-2-oxohexanoate + D-Amino acid (R02851, EC 2.6.1.21). Catalysed by D-alanine transaminase: BKP57_04240.
* 4-Trimethylammoniobutanal => 4-Trimethylammoniobutanoate. 4-Trimethylammoniobutanal + NAD+ + H2O <=> 4-Trimethylammoniobutanoate + NADH + H+ (R03283, EC 1.2.1.3). Catalysed by aldehyde dehydrogenase (NAD+): BKP57_00545, BKP57_03305, BKP57_05580, BKP57_10040, BKP57_16000.
